Organism: Amphibacillus marinus. Proteins placed by automatic annotation (unreviewed entries).

Sub-pathway: D-glyceraldehyde 3-phosphate and glycerone phosphate from D-glucose
Step 2 of 4: glucose-6-phosphate isomerase (EC 5.3.1.9). Genes: pgi (SAMN04488134_111111, A0A1H8S1Z1)
  alpha-D-glucose 6-phosphate = beta-D-fructose 6-phosphate [RHEA:11816]
Step 3 of 4: 6-phosphofructokinase (EC 2.7.1.11). Genes: pfkA (SAMN04488134_10958, A0A1H8QVW0), pfkA (SAMN04488134_11460, A0A1H8T382), SAMN04488134_11535 (A0A1H8T9P4)
  beta-D-fructose 6-phosphate + ATP = beta-D-fructose 1,6-bisphosphate + ADP + H(+) [RHEA:16109]

Sub-pathway: D-glyceraldehyde 3-phosphate from glycerone phosphate
Step 1 of 1: triose-phosphate isomerase (EC 5.3.1.1). Genes: tpiA (SAMN04488134_10833, A0A1H8Q465)
  D-glyceraldehyde 3-phosphate = dihydroxyacetone phosphate [RHEA:18585]

Sub-pathway: pyruvate from D-glyceraldehyde 3-phosphate
Step 2 of 5: phosphoglycerate kinase (EC 2.7.2.3). Genes: pgk (SAMN04488134_10832, A0A1H8Q3I9)
  (2R)-3-phosphoglycerate + ATP = (2R)-3-phospho-glyceroyl phosphate + ADP [RHEA:14801]
Step 3 of 5: phosphoglycerate mutase (2,3-diphosphoglycerate-dependent) (EC 5.4.2.11); phosphoglycerate mutase (2,3-diphosphoglycerate-independent) (EC 5.4.2.12). Genes: gpmI (SAMN04488134_10834, A0A1H8Q498)
  (2R)-2-phosphoglycerate = (2R)-3-phosphoglycerate [RHEA:15901]
Step 4 of 5: phosphopyruvate hydratase (EC 4.2.1.11). Genes: eno (SAMN04488134_10835, A0A1H8Q584)
  (2R)-2-phosphoglycerate = phosphoenolpyruvate + H2O [RHEA:10164]
Step 5 of 5: pyruvate kinase (EC 2.7.1.40). Genes: SAMN04488134_11461 (A0A1H8T4F5)
  pyruvate + ATP = phosphoenolpyruvate + ADP + H(+) [RHEA:18157]

Pathway: glycolysis (carbohydrate degradation) in Amphibacillus marinus.
